Dioxin degradation in Methylovorus sp. (strain MP688)
Subsystem of Path2Models BMID000000141357, a genome-scale metabolic model of Methylovorus sp. (strain MP688). It holds 2 reactions and 3 genes.
The model assigns no subsystems; reactions are grouped by the KEGG pathway of their KEGG reaction, so a group may be only a fragment of its pathway. Arrows are two-way because the pipeline did not curate directions.

1. acetaldehyde:NAD+ oxidoreductase (CoA-acetylating), EC 1.2.1.10
   H(+) + NADH(2-) + acetyl-CoA(4-) ⇌ CoA + acetaldehyde + NAD(+)  (intracellular)
   Genes: MetaCyc_GHJT_131_MONOMER or MetaCyc_GHJT_1244_MONOMER

2. R03966, EC 5.3.2.-, 5.3.2.6
   (3E)-2-oxohex-3-enedioate ⇌ (3E)-2-oxohex-3-enedioate  (intracellular)
   Genes: MPQ_1047